# Taurine and hypotaurine metabolism - Bacillus spizizenii T30
KEGG pathway bit00430
Organism: Bacillus spizizenii T30 (Prokaryotes > Bacteria > Bacilli > Bacillus)
Derived from the reference map by orthology, which does not show that the pathway is active here.
Class: Metabolism > Metabolism of other amino acids

[Phosphate acetyltransferase-acetate kinase pathway, acetyl-CoA => acetate (module M00579, complete in this genome)]
Step 1: Acetyl-CoA <=> Acetyl phosphate. Acetyl-CoA + Orthophosphate <=> CoA + Acetyl phosphate (R00230, EC 2.3.1.8). Catalysed by phosphate acetyltransferase: eutD (BIS30_08545).
Step 2: Acetyl phosphate <=> Acetate. ATP + Acetate <=> ADP + Acetyl phosphate (R00315, EC 2.7.2.1). Catalysed by acetate kinase: BIS30_04115.

[Further reactions]
  L-Cysteine => 3-Sulfino-L-alanine. L-Cysteine + Oxygen <=> 3-Sulfino-L-alanine (R00893, EC 1.13.11.20). Catalysed by cysteine dioxygenase: BIS30_05085.
  L-Glutamate => 2-Oxoglutarate. L-Glutamate + NAD+ + H2O <=> 2-Oxoglutarate + Ammonia + NADH + H+ (R00243, EC 1.4.1.2). Catalysed by glutamate dehydrogenase: BIS30_01140, BIS30_08610.
  Taurine => 5-L-Glutamyl-taurine. (5-L-Glutamyl)-peptide + Taurine <=> Peptide + 5-L-Glutamyl-taurine (R01687, EC 2.3.2.2). Catalysed by gamma-glutamyltranspeptidase / glutathione hydrolase: BIS30_07705, BIS30_20355.
  Taurine + Pyruvate <=> Sulfoacetaldehyde + L-Alanine (R05652, EC 2.6.1.77). Catalysed by taurine-pyruvate aminotransferase: BIS30_15320.
  L-Alanine <=> Pyruvate. L-Alanine + NAD+ + H2O <=> Pyruvate + Ammonia + NADH + H+ (R00396, EC 1.4.1.1). Catalysed by alanine dehydrogenase: BIS30_05495.

[Compounds on the reference map, across all species]
Pyruvate; Acetyl-CoA; L-Glutamate; 2-Oxoglutarate; Acetate; L-Alanine; Acetaldehyde; Sulfite; L-Cysteine; Acetyl phosphate; Taurine; L-Cysteate; Hypotaurine; Sulfoacetaldehyde; 3-Sulfino-L-alanine; Cysteamine; Taurocyamine; N-Phosphotaurocyamine; Taurocholate; 2-Hydroxyethanesulfonate; 5-L-Glutamyl-taurine; Aminoacetaldehyde; Sulfoacetate; Sulfoacetyl-CoA

[Modules complete in this genome]
  Phosphate acetyltransferase-acetate kinase pathway, acetyl-CoA => acetate (M00579)

[Related pathways]
  Cysteine and methionine metabolism; Cyanoamino acid metabolism; Glutathione metabolism; Pyruvate metabolism; Sulfur metabolism
